Organism: Falsibacillus albus. Proteins placed by automatic annotation (unreviewed entries).

Sub-pathway: GMP from XMP (L-Gln route)
Step 1 of 1: GMP synthase (glutamine-hydrolyzing) (EC 6.3.5.2). Genes: guaA (D9X91_20880, A0A3L7JK46)
  XMP + L-glutamine + ATP + H2O = GMP + L-glutamate + AMP + diphosphate + 2 H(+) [RHEA:11680]

Pathway: GMP biosynthesis (purine metabolism) in Falsibacillus albus.
